Pyridoxal 5'-phosphate salvage in Limnoglobus roseus

Class: Cofactor metabolism. Proteins placed by automatic annotation (unreviewed entries).

Sub-pathway: pyridoxal 5'-phosphate from pyridoxine 5'-phosphate
Step 1 of 1: pyridoxal 5'-phosphate synthase (EC 1.4.3.5). Genes: pdxH (PX52LOC_06110, A0A5C1AM63)
  pyridoxine 5'-phosphate + O2 = pyridoxal 5'-phosphate + H2O2 [RHEA:15149]
  pyridoxamine 5'-phosphate + O2 + H2O = pyridoxal 5'-phosphate + H2O2 + NH4(+) [RHEA:15817]
